2572089.3 (emmamglass/Bacterial_Pathogens_GENRE_Database): Folate biosynthesis
Organism: TM7 phylum sp. oral taxon 952
4 reactions and 2 genes.
The model file names no subsystems; reactions are grouped by the subsystem or pathway that their identifiers have in BiGG, VMH, KEGG or MetaCyc, so a group may be only a fragment of its pathway.
Identifiers like roa:Pd630_LPD03332 are KEGG genes, often of other species, which seem to stand in for this genome's matching genes.

reaction | equation | compartment | EC | gene rule | PMID
Aminodeoxychorismate Synthase | Chorismate + L-Glutamine ⇌ ADC + L-Glutamate | cytosol | 2.6.1.85 | roa:Pd630_LPD03332 | -
Tetrahydrofolyl-[Glu](n):L-glutamate gamma-ligase (ADP-forming) | ATP + L-Glutamate ⇌ ADP + Phosphate + THF-L-glutamate | cytosol | 6.3.2.17 | - | -
Tetrahydropteroyl-Poly-Gamma-Glutamate Gamma-Glutamylhydrolase | THF-L-glutamate ⇌ Poly-L-glutamate + Tetrahydrofolate | cytosol | 3.4.19.9 | - | -
2-Amino-4-Hydroxy-6-(Erythro-1,2,3-Trihydroxypropyl) Dihydropteridine Triphosphate Phosphohydrolase (Alkaline Optimum) | 7,8-Dihydroneopterin 3'-triphosphate + 3 H2O → Dihydroneopterin + 3 Phosphate + 2 H+ | cytosol | 3.1.3.1 | llm:llmg_1854 | -

Genes: roa:Pd630_LPD03332, llm:llmg_1854